Metabolic network seed_Seed224324_1 of Aquifex aeolicus (strain VF5): one group of reactions.

- diphosphate phosphohydrolase (rxn00001): diphosphate + H2O => H(+) + 2 phosphate [cytoplasm]. Genes: peg.1081
- 2'-Deoxyguanosine 5'-triphosphate diphosphohydrolase (rxn01351): dGTP + H2O => diphosphate + H(+) + dGMP [cytoplasm]. Genes: peg.248
- 2'-Deoxyinosine-5'-triphosphate pyrophosphohydrolase (rxn02518): dITP + H2O => diphosphate + dIMP + H(+) [cytoplasm]. Genes: peg.248
- Phosphoribosyl-ATP pyrophosphohydrolase (rxn02834): 1-(5-phospho-beta-D-ribosyl)-ATP + H2O => diphosphate + H(+) + 1-(5-phospho-beta-D-ribosyl)-5'-AMP [cytoplasm]. Genes: peg.1364
- UDP-2,3-bis[(3R)-3-hydroxymyristoyl]-alpha-D-glucosamine 2,3-bis[(3R)-3-hydroxymyristoyl]-beta-D-glucosaminyl 1-phosphate phosphohydrolase (rxn03130): UDP-2-N,3-O-bis[(3R)-3-hydroxytetradecanoyl]-alpha-D-glucosamine + H2O => UMP + 2 H(+) + 2-N,3-O-bis[(3R)-3-hydroxytetradecanoyl]-alpha-D-glucosaminyl 1-phosphate [cytoplasm]
- ATP phosphohydrolase (rxn00062): ATP + H2O => ADP + H(+) + phosphate [cytoplasm]
- XTP pyrophosphohydrolase (rxn01962): XTP + H2O => XMP + diphosphate + H(+) [cytoplasm]. Genes: peg.248
- GTP diphosphohydrolase (diphosphate-forming) (rxn00301): GTP + H2O => GMP + diphosphate + H(+) [cytoplasm]. Genes: peg.248
- Uridine triphosphate pyrophosphohydrolase (rxn00463): UTP + H2O => diphosphate + UMP + H(+) [cytoplasm]. Genes: peg.248
- Inosine 5'-triphosphate pyrophosphohydrolase (rxn00514): ITP + H2O => IMP + diphosphate + H(+) [cytoplasm]. Genes: peg.248
- undecaprenyl-diphosphate phosphohydrolase (rxn03901): di-trans,octa-cis-undecaprenyl diphosphate + H2O => all-trans-undecaprenyl phosphate + H(+) + phosphate [cytoplasm]. Genes: peg.1523
- ADP-ribose ribophosphohydrolase (rxn00775): ADP-beta-D-ribose + H2O => alpha-D-ribofuranose 5-phosphate + AMP + 2 H(+) [cytoplasm]. Genes: peg.1015
- dUTP nucleotidohydrolase (rxn01519): dUTP + H2O => diphosphate + H(+) + dUMP [cytoplasm]. Genes: peg.167 or peg.248

Group: Hydrolases: acting on acid anhydrides (EC 3.6)
